L-arginine degradation via AST pathway in Winslowiella iniecta

Class: Amino-acid degradation. Proteins placed by automatic annotation (unreviewed entries).

Sub-pathway: L-glutamate and succinate from L-arginine
Step 1 of 5: arginine N-succinyltransferase (EC 2.3.1.109). Genes: astA (NG42_18480, A0A0L7SY81)
  succinyl-CoA + L-arginine = N(2)-succinyl-L-arginine + CoA + H(+) [RHEA:15185]
Step 2 of 5: N-succinylarginine dihydrolase (EC 3.5.3.23). Genes: astB (NG42_18470, A0A0L7SXN5)
  N(2)-succinyl-L-arginine + 2 H2O + 2 H(+) = N(2)-succinyl-L-ornithine + 2 NH4(+) + CO2 [RHEA:19533]
Step 4 of 5: succinylglutamate-semialdehyde dehydrogenase (EC 1.2.1.71). Genes: astD (NG42_18475, A0A0L7SXW1)
  N-succinyl-L-glutamate 5-semialdehyde + NAD(+) + H2O = N-succinyl-L-glutamate + NADH + 2 H(+) [RHEA:10812]
Step 5 of 5: succinylglutamate desuccinylase (EC 3.5.1.96). Genes: astE (NG42_18465, A0A0L7SXQ9)
  N-succinyl-L-glutamate + H2O = L-glutamate + succinate [RHEA:15169]
